Tryptophan metabolism in Empedobacter falsenii
Subsystem of 343874.12 (emmamglass/ProbioticsAndWomensHealth), a genome-scale metabolic model of Empedobacter falsenii. It holds 6 reactions and 11 genes.
The model file names no subsystems; reactions are grouped by the subsystem or pathway that their identifiers have in BiGG, VMH, KEGG or MetaCyc, so a group may be only a fragment of its pathway.
The model names genes by KEGG entries, such as efal:FH779_08700. These are probably homologs, not this organism's own genes.

- 2 3-Hydroxyanthranilate + 4 O2 -> 2 O2- + Cinnavalininate + 2 H2O2 + 2 H+ in the cytosol. Hydorogen-peroxide:hydrogen-peroxide oxidoreductase (EC 1.11.1.21, 1.11.1.6), encoded by efal:FH779_08700 or efal:FH779_03685 or efal:FH779_07410.
- Indole-3-acetamide + H2O -> Indoleacetate + NH3 in the cytosol. Indole Acetamide Hydrolase (EC 3.5.1.4), encoded by grl:LPB144_02090 or fbt:D770_25305 or lagg:B0E33_10030.
- Indoleacetaldehyde + H2O + NAD <-> NADH + 2 H+ + Indoleacetate in the cytosol. Indole-3-acetaldehyde:NAD+ oxidoreductase (EC 1.2.1.3), encoded by efal:FH779_10450 or efal:FH779_08560 or sld:T261_0279.
- 5-Hydroxyindoleacetaldehyde + H2O + NAD <-> 5-Hydroxyindoleacetate + NADH + 2 H+ in the cytosol. 5-Hydroxyindoleacetaldehyde:NAD+ oxidoreductase (EC 1.2.1.3), encoded by efal:FH779_10450 or efal:FH779_08560 or sld:T261_0279.
- o-Aminomuconate + H2O -> 4-Oxalocrotonate + NH3 in the cytosol. 2-Aminomuconate Aminohydrolase (EC 3.5.99.5), encoded by sur:STAUR_2724.
- NAD + CoA + 2-Oxoadipate <-> NADH + CO2 + Glutaryl-CoA in the cytosol. 2-Oxoadipate Dehydrogenase Complex (EC 1.2.4.2, 1.8.1.4, 2.3.1.61), encoded by efal:FH779_04210.

Genes: efal:FH779_08700, efal:FH779_03685, efal:FH779_07410, grl:LPB144_02090, fbt:D770_25305, lagg:B0E33_10030, efal:FH779_10450, efal:FH779_08560, sld:T261_0279, sur:STAUR_2724, efal:FH779_04210